1,4-dihydroxy-2-naphthoate biosynthesis in Bacillus mesophilus

Class: Quinol/quinone metabolism. Proteins placed by automatic annotation (unreviewed entries).

Sub-pathway: 1,4-dihydroxy-2-naphthoate from chorismate
Step 1 of 7: isochorismate synthase (EC 5.4.4.2). Genes: menF (G4D63_09700, A0A6M0Q6P5)
  chorismate = isochorismate [RHEA:18985]
Step 2 of 7: 2-succinyl-5-enolpyruvyl-6-hydroxy-3-cyclohexene-1-carboxylic-acid synthase (EC 2.2.1.9). Genes: menD (G4D63_09695, A0A6M0Q6N1)
  isochorismate + 2-oxoglutarate + H(+) = 5-enolpyruvoyl-6-hydroxy-2-succinyl-cyclohex-3-ene-1-carboxylate + CO2 [RHEA:25593]
Step 3 of 7: 2-succinyl-6-hydroxy-2,4-cyclohexadiene-1-carboxylate synthase (EC 4.2.99.20). Genes: menH (G4D63_09690, A0A6M0Q919)
  5-enolpyruvoyl-6-hydroxy-2-succinyl-cyclohex-3-ene-1-carboxylate = (1R,6R)-6-hydroxy-2-succinyl-cyclohexa-2,4-diene-1-carboxylate + pyruvate [RHEA:25597]
Step 4 of 7: o-succinylbenzoate synthase (EC 4.2.1.113). Genes: menC (G4D63_18200, A0A6M0QB82)
  (1R,6R)-6-hydroxy-2-succinyl-cyclohexa-2,4-diene-1-carboxylate = 2-succinylbenzoate + H2O [RHEA:10196]
Step 5 of 7: o-succinylbenzoate--CoA ligase (EC 6.2.1.26). Genes: menE (G4D63_09680, A0A6M0QAC1)
  2-succinylbenzoate + ATP + CoA = 2-succinylbenzoyl-CoA + AMP + diphosphate [RHEA:17009]
Step 6 of 7: 1,4-dihydroxy-2-naphthoyl-CoA synthase (EC 4.1.3.36). Genes: menB (G4D63_09685, A0A6M0Q8E7)
  2-succinylbenzoyl-CoA + H(+) = 1,4-dihydroxy-2-naphthoyl-CoA + H2O [RHEA:26562]
